Protein translocation > peroxisome > importomer translocation system > receptor monoubiquitination system > membrane anchor component Pex22
Daucus carota, MapMan bin assignment (PLAZA 5.0)

Identifier: 23.4.1.3.3
Parent bin: Protein translocation > peroxisome > importomer translocation system > receptor monoubiquitination system

Genes assigned to this bin (3):
- DCAR_002621
- DCAR_012959
- DCAR_019211
